Phosphatidylcholine biosynthesis in Hypocryptadius cinnamomeus

Class: Phospholipid metabolism. Proteins placed by automatic annotation (unreviewed entries).

Sub-pathway: phosphatidylcholine from phosphocholine
Step 1 of 2: choline-phosphate cytidylyltransferase (EC 2.7.7.15). Genes: Pcyt1b (HYPCIN_R09740, A0A7L2PX40), Pcyt1a (HYPCIN_R10834, A0A7L2QGZ7)
  phosphocholine + CTP + H(+) = CDP-choline + diphosphate [RHEA:18997]

Not placed at a step:
Other members. Genes: Pemt (HYPCIN_R05401, A0A7L2PMZ9)
